EMBL GEMs Leucobacter musarum subsp musarum CBX152, a genome-scale metabolic model of Leucobacter musarum subsp musarum CBX152: subsystems with one or two reactions
The model file names no subsystems; reactions are grouped by the subsystem or pathway that their identifiers have in BiGG, VMH, KEGG or MetaCyc, so a group may be only a fragment of its pathway.

Benzoate degradation
1. 3-oxoadipyl-CoA thiolase (3OXCOAT), EC 2.3.1.174
   CoA + 3-Oxoadipyl-CoA => Acetyl-CoA + Succinyl-CoA  (cytosol)
   Genes: WP_053353565.1

Urea cycle and metabolism of amino groups
1. 4-Aminobutyraldehyde:NAD+ oxidoreductase (4ABUTD), EC 1.2.1.3
   4-Aminobutanal + H2O + NADP+ => 4-Aminobutanoate + 2 H+ + NADPH  (cytosol)
   Genes: WP_053352434.1

Aminosugars metabolism
1. Phosphoacetylglucosamine mutase (ACGAMPM), EC 5.4.2.3
   N-Acetyl-D-glucosamine 6-phosphate <=> N-Acetyl-D-glucosamine 1-phosphate  (cytosol)
   Genes: WP_053352819.1

Fatty Acid Degradation
1. Acyl-CoA dehydrogenase (butanoyl-CoA) (ACOAD1), EC 1.3.99.2
   Crotonoyl-CoA + H+ + NADH => Butanoyl-CoA + NAD+  (cytosol)
   Genes: WP_053352655.1
2. Acyl-CoA dehydrogenase (hexanoyl-CoA) (ACOAD2), EC 1.3.1.44
   H+ + Trans-Hex-2-enoyl-CoA + NADH => Hexanoyl-CoA (n-C6:0CoA) + NAD+  (cytosol)
   Genes: WP_053352655.1

Propanoate metabolism
1. Acetyl-CoA synthase (propionate) (ACS2), EC 6.2.1.17
   ATP + CoA + Propionate (n-C3:0) => AMP + Propanoyl-CoA + Diphosphate  (cytosol)
   Genes: WP_053351329.1 or WP_053352473.1
2. (S)-Methylmalonate semialdehyde:NAD+ oxidoreductase (CoA-propanoylating) (MMTSAO), EC 1.2.1.27
   CoA + NAD+ + (S)-Methylmalonate semialdehyde => CO2 + NADH + Propanoyl-CoA  (cytosol)
   Genes: WP_053351464.1 or WP_053351561.1

IMP Biosynthesis
1. Phosphoribosylaminoimidazole carboxylase (AIRCr), EC 4.1.1.21
   5-amino-1-(5-phospho-D-ribosyl)imidazole + CO2 <=> 5-amino-1-(5-phospho-D-ribosyl)imidazole-4-carboxylate + H+  (cytosol)
   Genes: WP_053354117.1 and WP_075205428.1

Murein Recycling
1. D alanine D alanine dipeptidase (ALAALAD_1), EC 3.4.13.22
   D-Alanyl-D-alanine + H2O => 2 D-Alanine  (periplasm)

Ubiquinone Biosynthesis
1. S-adenosylmethione:2-demthylmenaquinone methyltransferase (menaquinone 8) (AMMQT8)
   2-Demethylmenaquinone 8 + S-Adenosyl-L-methionine + H+ => S-Adenosyl-L-homocysteine + Menaquinol 8  (cytosol)
   Genes: WP_053351386.1

beta-Alanine metabolism
1. B alanine pyruvate aminotransferase (APATr), EC 2.6.1.18
   Beta-Alanine + Pyruvate <=> L-Alanine + Malonate semialdehyde  (cytosol)

Urea cycle/amino group metabolism
1. Arginase (ARGN), EC 3.5.3.1
   L-Arginine + H2O => Ornithine + Urea  (cytosol)
   Genes: WP_053353353.1

Glycine, serine and threonine metabolism
1. Betaine-aldehyde dehydrogenase (BETALDHx), EC 1.2.1.8
   Betaine aldehyde + H2O + NAD+ => Glycine betaine + 2 H+ + NADH  (cytosol)
   Genes: WP_053352860.1
2. Glycine-cleavage complex (GCCa), EC 1.4.4.2
   Glycine + H+ + Lipoylprotein => CO2 + S Aminomethyldihydrolipoylprotein  (cytosol)
   Genes: WP_053351928.1

Butanoate metabolism
1. R R  butanediol dehydrogenase (BTDD_RR), EC 1.1.1.4
   NAD+ + R R 2 3 Butanediol <=> H+ + NADH + R Acetoin  (cytosol)
   Genes: WP_053351796.1
2. HCO3 equilibration reaction (HCO3E), EC 4.2.1.1
   CO2 + H2O <=> H+ + Bicarbonate  (cytosol)
   Genes: WP_053351843.1 (can also be spontaneous)

Other Amino Acid Metabolism
1. Choline dehydrogenase (CHOLD), EC 1.1.1.1
   Choline + NAD+ => Betaine aldehyde + H+ + NADH  (cytosol)
   Genes: WP_053351560.1 or WP_053352003.1

Other function
1. Choline dehydrogenase  FAD dependent (CHOLD2), EC 1.1.99.1
   Choline + FAD => Betaine aldehyde + FADH2  (cytosol)
   Genes: WP_053351560.1

Nucleotides
1. Adenylate kinase (CPK1)
   CMP + CTP <=> 2 CDP  (cytosol)

Membrane bioenergetics
1. Menaquinol oxidase  71 protons (CYTB_B2)
   2 H+ [cytosol] + 0.5 O2 [cytosol] + Menaquinol 7 [cytosol] => H2O [cytosol] + 2 H+ [extracellular space] + Menaquinone 7 [cytosol]
   Genes: WP_053353199.1 and WP_053353200.1
2. FMN reductase  NADPH dependent (FMNRy)
   FMN + H+ + NADPH => NADP+ + Flavin mononucleotide reduced  (cytosol)

Pyrimidine metabolism
1. DCTP deaminase (DCTPD2), EC 3.5.4.13
   CTP + H+ + H2O => Ammonium + UTP  (cytosol)
   Genes: WP_053351523.1

Secondary transporters
1. 2-dehydro-3-deoxy-D-gluconate transport via proton symport, reversible (DDGLCNt2r)
   2-Dehydro-3-deoxy-D-gluconate [extracellular space] + H+ [extracellular space] <=> 2-Dehydro-3-deoxy-D-gluconate [cytosol] + H+ [cytosol]
2. D sorbitol transport in via proton symport (SBTt2)
   H+ [extracellular space] + D-Sorbitol [extracellular space] => H+ [cytosol] + D-Sorbitol [cytosol]

Folate biosynthesis
1. Dihydroneopterin aldolase (DHNPA_1)
   Dihydroneopterin => Glycolaldehyde + 2 Amino 4 hydroxy 6 hydroxymethyl 7 8 dihydropteridine  (cytosol)
2. PABB, EC 2.6.1.85
   Chorismate + Ammonium => 4-amino-4-deoxychorismate + H2O  (cytosol)

UTP/CTP de novo Synthesis
1. DHORD3, EC 1.3.3.1
   (S)-Dihydroorotate + Menaquinone 6 <=> Orotate + Menaquinol 6  (cytosol)
   Genes: WP_075205328.1

Riboflavin metabolism
1. GTP cyclohydrolase II (GTPCII)
   GTP + 3 H2O => Formate + 2 H+ + Diphosphate + 2 5 Diamino 6 hydroxy 4 5 phosphoribosylamino pyrimidine  (cytosol)
   Genes: WP_053351270.1 or WP_053351983.1
2. Diaminohydroxyphosphoribosylaminopyrimidine deaminase (DHPPDA)
   H+ + H2O + 2 5 Diamino 6 hydroxy 4 5 phosphoribosylamino pyrimidine => 5-Amino-6-(5'-phosphoribosylamino)uracil + Ammonium  (cytosol)
   Genes: WP_082309195.1

Valine, leucine and isoleucine degradation
1. 3-hydroxyacyl-CoA dehydratase (3-hydroxyisobutyryl-CoA) (mitochondria) (ECOAH12), EC 4.2.1.17
   H2O + 2-Methylprop-2-enoyl-CoA => (S)-3-Hydroxyisobutyryl-CoA  (cytosol)

Fatty acid activation
1. Fatty acid  CoA ligase  hexadecanoate (FACOAL160), EC 6.2.1.3
   ATP + CoA + Hexadecanoate (n-C16:0) => AMP + Palmitoyl-CoA (n-C16:0CoA) + Diphosphate  (cytosol)
   Genes: WP_053353531.1

Starch and sucrose metabolism
1. Beta-fructofuranosidase (FFSD1r)
   H2O + Alpha,alpha'-Trehalose 6-phosphate => D-Fructose + D-Glucose 6-phosphate  (cytosol)
2. Maltose phosphorylase (MPL), EC 2.4.1.8
   Maltose + Phosphate => D-Glucose + Beta D Glucose 1 phosphate  (cytosol)
   Genes: WP_053353381.1

Central Metabolism
1. Glycerol-3-phosphate dehydrogenase (FAD) (G3PD), EC 1.1.99.5
   FAD + Glycerol 3-phosphate => Dihydroxyacetone phosphate + FADH2  (cytosol)
   Genes: WP_053353282.1
2. Inositol 2-dehydrogenase (INS2D), EC 1.1.1.18
   Myo-Inositol + NAD+ => H+ + NADH + 2-Inosose  (cytosol)
   Genes: WP_053351468.1 or WP_053351478.1 or WP_053351536.1

Putative Transporters
1. D-galactarte transport via proton symport, reversible (GALCTt2r)
   D-Galactarate [extracellular space] + H+ [extracellular space] <=> D-Galactarate [cytosol] + H+ [cytosol]
2. 3-(3-hydroxyphenyl)propionate transport via proton symport, reversible (HPPPNt2r)
   3-(3-hydroxy-phenyl)propionate [extracellular space] + H+ [extracellular space] <=> 3-(3-hydroxy-phenyl)propionate [cytosol] + H+ [cytosol]

One carbon pool by folate
1. Glycine cleavage complex (GCCb), EC 2.1.2.10
   5,6,7,8-Tetrahydrofolate + S Aminomethyldihydrolipoylprotein => 5,10-Methylenetetrahydrofolate + Ammonium + Dihydrolipolprotein  (cytosol)
   Genes: WP_053351929.1

Galactose metabolism
1. Beta-glucuronidase (tryptophanyl) (GLCAASE3)
   H2O + Tryptophanyl-beta-D-glucuronide => D-Glucuronate + H+ + L-Tryptophan  (cytosol)
2. Glucuronosyltransferase (tryptophanyl) (GLCURT)
   L-Tryptophan + UDP-D-glucuronate <=> UDP + Tryptophanyl-beta-D-glucuronide  (cytosol)

Glyoxylate and dicarboxylate metabolism
1. Glycolate oxidase (GLYCTO1), EC 1.1.3.15
   Glycolate + O2 => Glyoxylate + Hydrogen peroxide  (cytosol)
   Genes: WP_053353540.1
2. Glyoxylate oxidase (GLXO1)
   Glyoxylate + H2O + NAD+ => 2 H+ + NADH + Oxalate  (cytosol)
   Genes: WP_053352002.1 or WP_053352434.1

Nitrogen metabolism
1. GLYCL 2 (GLYCL_2), EC 2.1.2.10
   CO2 + 5,10-Methylenetetrahydrofolate + NADH + Ammonium => Glycine + NAD+ + 5,6,7,8-Tetrahydrofolate  (cytosol)
   Genes: WP_053351929.1
2. Carboxylic acid dissociation (H2CO3D)
   CO2 + H2O <=> Carbonic acid  (cytosol)
   Genes: WP_053351843.1

Glutathione metabolism
1. Glutathione peridoxase (GTHPi), EC 1.11.1.9
   2 Reduced glutathione + Hydrogen peroxide => Oxidized glutathione + 2 H2O  (cytosol)
   Genes: WP_053353117.1

Channel-type facilitator
1. Potassium transport out via proton antiport (Kt3r)
   Potassium [cytosol] + H+ [extracellular space] => H+ [cytosol] + Potassium [extracellular space]
   Genes: WP_053352884.1 or WP_053352885.1 or WP_082309377.1

Respiratory chain
1. LDH D1 (LDH_D1)
   D-Lactate + Menaquinone 6 => Pyruvate + Menaquinol 6  (cytosol)
   Genes: WP_053351655.1

Inositol phosphate metabolism
1. Myo Inositol 1 phosphate synthase (MI1PS), EC 5.5.1.4
   D-Glucose 6-phosphate => 1D-myo-Inositol 1-phosphate  (cytosol)
   Genes: WP_053351439.1

1 2 Propanediol Catabolism
1. Methylmalonate-semialdehyde dehydrogenase (propanol) (MMSAD2), EC 1.2.1.87
   CoA + NAD+ + Propanal <=> H+ + NADH + Propanoyl-CoA  (cytosol)
   Genes: WP_053351464.1

Inositol Metabolism
1. Methylmalonate-semialdehyde dehydrogenase (malonic semialdehyde) (MMSAD3), EC 1.2.1.27
   CoA + Malonate semialdehyde + NAD+ => Acetyl-CoA + CO2 + NADH  (cytosol)
   Genes: WP_053351464.1 or WP_053351561.1

Nicotinate and nicotinamide metabolism
1. NAPRTase (NAPRT), EC 2.4.2.11
   H+ + Nicotinate + 5-Phospho-alpha-D-ribose 1-diphosphate => Nicotinate D-ribonucleotide + Diphosphate  (cytosol)
   Genes: WP_075205379.1

Purine metabolism
1. Nucleoside diphosphate kinase  ATPIDP (NDPK9), EC 2.7.4.6
   ATP + IDP => ADP + ITP  (cytosol)
   Genes: WP_053353044.1

Other
1. Ammomnium proton dissociation (NH3c)
   H+ + Ammonia <=> Ammonium  (cytosol)
   Genes: none (spontaneous)

NAD Metabolism
1. Nicotinamide ribonucleotide phosphohydrolase (NMNHYD), EC 3.1.3.5
   H2O + NMN => Phosphate + N Ribosylnicotinamide C11H15N2O5  (cytosol)

Biomass and maintenance functions
1. Nucleoside-triphosphatase (ATP) (NTP1), EC 3.6.4.9
   ATP + H2O => ADP + H+ + Phosphate  (cytosol)
   Genes: WP_053351815.1 or WP_053352071.1 or WP_053353623.1
2. ATP maintenance requirement (ATPM), EC 3.6.1.15, 3.6.1.3, 3.6.1.5
   ATP + H2O => ADP + H+ + Phosphate  (cytosol)
   Genes: none (spontaneous)

Photorespiration/Glyoxylate Degredation
1. Oxalate decarboxylase (OXADC), EC 4.1.1.2
   H+ + Oxalate => CO2 + Formate  (cytosol)

Gluconeogenesis
1. Pyruvate dehydrogenase (lipoamide) (PDHa), EC 1.2.4.1
   H+ + Pyruvate + Lipoamide => CO2 + S-Acetyldihydrolipoamide  (cytosol)
   Genes: WP_053351454.1 and WP_053351455.1
2. Pyruvate dehydrogenase (dihydrolipoamide) reversible (PDHbr), EC 2.3.1.12
   CoA + S-Acetyldihydrolipoamide <=> Acetyl-CoA + Dihydrolipoamide  (cytosol)

Phenylalanine metabolism
1. L-Phenylalanine carboxy-lyase (PHYCBOXL), EC 4.1.1.53
   H+ + L-Phenylalanine => CO2 + Phenethylamine  (cytosol)
   Genes: WP_053352201.1
2. Phenethylamine oxidase (PEAMNO), EC 1.4.3.6
   H2O + O2 + Phenethylamine => Hydrogen peroxide + Ammonium + Phenylacetaldehyde  (cytosol)

Respiration
1. Polyphosphate kinase (PPK2r)
   ATP + Diphosphate => ADP + Inorganic triphosphate  (cytosol)
   Genes: WP_053351336.1 or WP_053352249.1
2. Polyphosphate kinase (PPKr)
   ATP + Phosphate => ADP + Diphosphate  (cytosol)
   Genes: WP_053351336.1

CoA Biosynthesis
1. 4'-Phosphopantothenate:L-cysteine ligase (PPNCL3), EC 6.3.2.5
   D-4'-Phosphopantothenate + ATP + L-Cysteine => N-((R)-4-Phosphopantothenoyl)-L-cysteine + AMP + H+ + Diphosphate  (cytosol)
   Genes: WP_053353325.1

Fructose and mannose metabolism
1. L-rhamnose transport via proton symport (RMNt)
   H+ [extracellular space] + L-Rhamnose [extracellular space] => H+ [cytosol] + L-Rhamnose [cytosol]
2. D sorbitol dehydrogenase  D fructose producing (SBTD_D2), EC 1.1.1.15
   NAD+ + D-Sorbitol => D-Fructose + H+ + NADH  (cytosol)
   Genes: WP_053352314.1 or WP_082309494.1

Cofactor Metabolism
1. SHCHCS
   Isochorismate + Succinic semialdehyde => 2-Succinyl-6-hydroxy-2,4-cyclohexadiene-1-carboxylate + Pyruvate  (cytosol)
   Genes: WP_053351384.1
2. SHCHF2
   Fe2+ + Sirohydrochlorin 2 => 2 H+ + Siroheme  (cytosol)
   Genes: WP_053351909.1

Glycogen and sucrose metabolism
1. Sucrose phosphate synthase (SPS), EC 2.4.1.14
   D-Fructose 6-phosphate + UDPglucose => H+ + Sucrose 6-phosphate + UDP  (cytosol)
   Genes: WP_053352589.1

Oxidoreduction of electron transfer metabolites
1. Succinyl-coA reductase (NADPH) (SSCOARy), EC 1.2.1.76
   H+ + NADPH + Succinyl-CoA <=> CoA + NADP+ + Succinic semialdehyde  (cytosol)
   Genes: WP_053353235.1

Energy Metabolism
1. Succinate dehydrogenase cytochrome b (SUCD3)
   FADH2 + Ubiquinone => FAD + Ubiquinol  (cytosol)
   Genes: WP_053351896.1

FUM transport
1. Succinate:fumarate antiporter (SUCFUMt)
   Succinate [cytosol] + Fumarate [extracellular space] <=> Fumarate [cytosol] + Succinate [extracellular space]
   Genes: WP_053352559.1

Cofactor and Prosthetic Group Metabolism
1. Hydrogen peroxide reductase (thioredoxin) (THIORDXi), EC 1.11.1.16
   Hydrogen peroxide + Reduced thioredoxin => 2 H2O + Oxidized thioredoxin  (cytosol)
   Genes: WP_053353117.1 or (WP_053351434.1 and WP_053353359.1) or (WP_053353291.1 and WP_053353359.1)

Tryptophan metabolism
1. Tryptophan transaminase (TRPTA), EC 2.6.1.27
   2-Oxoglutarate + L-Tryptophan <=> L-Glutamate + Indolepyruvate  (cytosol)
   Genes: WP_053353883.1 or WP_075205358.1